Organism: Mus musculus (translated from human by orthology)
Evidence: text mining, prediction, high-throughput screens or automatic expansion of pathway diagrams; not curated as such by hand

Text-mined or predicted regulation:
1. Gabpa (GA-binding protein alpha chain) induces transcription of [this gene product] [GEREDB; PMID 19421232]
2. Sox17 induces transcription of [this gene product] [ExTRI; PMID 21730073]
3. Sp1 induces transcription of [this gene product] [ExTRI; PMID 24989473]
4. Transcription factors without a cited paper, each regulates transcription of [this gene product]: Ctcf, Egr1, Stat1 [PAZAR, DoRothEA confidence D]; Fos [ENCODE-proximal]; Gata2 [ARACNe-GTEx, ENCODE-proximal, PAZAR, DoRothEA confidence D]

Target: Robo4
Identifier: D3Z4M4